L-tyrosine biosynthesis in Melioribacter roseus P3M-2

Class: Amino-acid biosynthesis. Proteins placed by automatic annotation (unreviewed entries).

Sub-pathway: (4-hydroxyphenyl)pyruvate from prephenate (NAD(+) route)
Step 1 of 1: prephenate dehydrogenase (EC 1.3.1.12). Genes: MROS_1935 (I6YX52)
  prephenate + NAD(+) = 3-(4-hydroxyphenyl)pyruvate + CO2 + NADH [RHEA:13869]
